One subsystem of Gut microbiome atlas model msp_0591, a genome-scale metabolic model of unclassified Lachnoclostridium (metagenomic species pangenome msp_0591): 5 reactions.
The model file names no subsystems; reactions are grouped by the subsystem or pathway that their identifiers have in BiGG, VMH, KEGG or MetaCyc, so a group may be only a fragment of its pathway.

1. Ammonia:(acceptor) oxidoreductase, EC 1.7.1.10, 1.7.99.1
   NADH + 2 H+ + Hydroxylamine => H2O + NAD + NH3  (cytosol)

2. ATP:carbamate phosphotransferase, EC 2.7.2.2
   ADP + Carbamoylphosphate => ATP + H+ + Carbamate  (cytosol)

3. ammonium-hydroxide:NADP+ oxidoreductase, EC 1.7.1.4
   H2O + 3 NAD + NH4OH => 3 NADH + 3 H+ + Nitrite  (cytosol)

4. Ammonia:ferredoxin oxidoreductase, EC 1.7.7.1
   8 H+ + Nitrite + 6 Reducedferredoxin => 2 H2O + NH3 + 6 Oxidizedferredoxin  (cytosol)

5. ethylnitronate:oxygen 2-oxidoreductase (nitrite-forming), EC 1.13.12.16
   O2 + FMNH2 + Ethylnitronate => H2O + FMN + Acetaldehyde + Nitrite  (cytosol)

Subsystem: Nitrogen metabolism